Metabolic network seed_Seed122586_1 of Neisseria meningitidis serogroup B (strain ATCC BAA-335 / MC58): one group of reactions.

- Ferredoxin:NADP+ oxidoreductase (rxn05937): NADP(+) + a reduced ferredoxin [iron-sulfur] cluster <=> NADPH + an oxidized ferredoxin [iron-sulfur] cluster [cytoplasm]. Genes: peg.1012 or peg.1395

Group: Oxidoreductases: acting on iron-sulfur proteins as donors (EC 1.18)
